Pathway: Lysine degradation - Brevundimonas vesicularis
KEGG pathway bvc00310
Organism: Brevundimonas vesicularis (Prokaryotes > Bacteria > Alphaproteobacteria > Brevundimonas)
Genes are placed on KEGG's reference pathway by orthology. The organism may not use every step.
Class: Metabolism > Amino acid metabolism

## Reactions
  5-Oxopentanoate <=> Glutarate. 5-Oxopentanoate + NAD+ + H2O <=> Glutarate + NADH + H+ (R02401, EC 1.2.1.20). Catalysed by succinate-semialdehyde dehydrogenase / glutarate-semialdehyde dehydrogenase: CEP68_10035, CEP68_06890.
  Crotonoyl-CoA => (S)-3-Hydroxybutanoyl-CoA. (S)-3-Hydroxybutanoyl-CoA <=> Crotonoyl-CoA + H2O (R03026, EC 4.2.1.17). Catalysed by 3-hydroxyacyl-CoA dehydrogenase / enoyl-CoA hydratase / 3-hydroxybutyryl-CoA epimerase: CEP68_06740.
  (S)-3-Hydroxybutanoyl-CoA <=> Acetoacetyl-CoA. (S)-3-Hydroxybutanoyl-CoA + NAD+ <=> Acetoacetyl-CoA + NADH + H+ (R01975, EC 1.1.1.35). Catalysed by 3-hydroxyacyl-CoA dehydrogenase / enoyl-CoA hydratase / 3-hydroxybutyryl-CoA epimerase: CEP68_06740.
  Acetoacetyl-CoA => Acetyl-CoA. 2 Acetyl-CoA <=> CoA + Acetoacetyl-CoA (R00238, EC 2.3.1.9). Catalysed by acetyl-CoA C-acetyltransferase: CEP68_04390, CEP68_04435, CEP68_04455, CEP68_05370, CEP68_06735, CEP68_09190, CEP68_09915.
  2-Oxoadipate => (R)-2-Hydroxyglutarate. 2-Oxoadipate + Oxygen <=> (R)-2-Hydroxyglutarate + CO2 (R13011, EC 1.13.11.93). Catalysed by 2-oxoadipate dioxygenase/decarboxylase: CEP68_12505.
  [Dihydrolipoyllysine-residue succinyltransferase] S-glutaryldihydrolipoyllysine => Glutaryl-CoA. Glutaryl-CoA + Enzyme N6-(dihydrolipoyl)lysine <=> CoA + [Dihydrolipoyllysine-residue succinyltransferase] S-glutaryldihydrolipoyllysine (R02571, EC 2.3.1.61). Catalysed by 2-oxoglutarate dehydrogenase E2 component (dihydrolipoamide succinyltransferase): CEP68_09705.
  Enzyme N6-(dihydrolipoyl)lysine => Enzyme N6-(lipoyl)lysine. Enzyme N6-(dihydrolipoyl)lysine + NAD+ <=> Enzyme N6-(lipoyl)lysine + NADH + H+ (R07618, EC 1.8.1.4). Catalysed by dihydrolipoyl dehydrogenase: lpdA (CEP68_05960), lpdA (CEP68_16230), lpdA (CEP68_07275), lpdA (CEP68_07945).
  D-Lysine <=> 6-Amino-2-oxohexanoate. D-Lysine + 2-Oxo acid <=> 6-Amino-2-oxohexanoate + D-Amino acid (R02851, EC 2.6.1.21). Catalysed by D-alanine transaminase: CEP68_16110.
  4-Trimethylammoniobutanal => 4-Trimethylammoniobutanoate. 4-Trimethylammoniobutanal + NAD+ + H2O <=> 4-Trimethylammoniobutanoate + NADH + H+ (R03283, EC 1.2.1.3). Catalysed by aldehyde dehydrogenase (NAD+): CEP68_04985.
